CTP biosynthesis via de novo pathway in Sutterella wadsworthensis 2_1_59BFAA

Class: Pyrimidine metabolism. Proteins placed by automatic annotation (unreviewed entries).

Sub-pathway: UDP from UMP (UMPK route)
Step 1 of 1: UMP kinase (EC 2.7.4.22). Genes: pyrH (HMPREF9465_01126, K1JM99)
  UMP + ATP = UDP + ADP [RHEA:24400]

Sub-pathway: CTP from UDP
Step 2 of 2: CTP synthase (glutamine hydrolyzing) (EC 6.3.4.2). Genes: pyrG (HMPREF9465_01540, K1JGZ4)
  UTP + L-glutamine + ATP + H2O = CTP + L-glutamate + ADP + phosphate + 2 H(+) [RHEA:26426]
  L-glutamine + H2O = L-glutamate + NH4(+) [RHEA:15889]
  UTP + NH4(+) + ATP = CTP + ADP + phosphate + 2 H(+) [RHEA:16597]
